Benzoate degradation in unclassified Lachnoclostridium (metagenomic species pangenome msp_0705)
Subsystem of Gut microbiome atlas model msp_0705, a genome-scale metabolic model of unclassified Lachnoclostridium (metagenomic species pangenome msp_0705). It holds 5 reactions.
The model file names no subsystems; reactions are grouped by the subsystem or pathway that their identifiers have in BiGG, VMH, KEGG or MetaCyc, so a group may be only a fragment of its pathway.

1. Catechol:oxygen 1,2-oxidoreductase(decyclizing), EC 1.13.11.1
   O2 + Catechol -> 2 H+ + cis,cis-Muconate  (cytosol)

2. 2-hydroxymuconic semi-aldehyde, EC 3.7.1.9
   H2O + 2-Hydroxymuconic semialdehyde -> Formate + H+ + Oxopent-4-enoate  (cytosol)

3. 4-Carboxymuconolactone carboxy-lyase, EC 4.1.1.44
   H+ + 4-Carboxymuconolactone <-> CO2 + 3-oxoadipate-enol-lactone  (cytosol)

4. 4-Carboxymethylbut-3-en-4-olide enol-lactonohydrolase, EC 3.1.1.24
   H2O + 3-oxoadipate-enol-lactone -> H+ + 3-Oxoadipate  (cytosol)

5. 2-Hydroxy-4-oxobutane-1,2,4-tricarboxylate 2,3-hydro-lyase, EC 4.2.1.83
   4-Carboxy-4-hydroxy-2-oxoadipate <-> H2O + 4-Oxalomesaconate  (cytosol)